Pathway: Nonribosomal peptide structures - Vibrio splendidus
KEGG pathway vsl01054
Organism: Vibrio splendidus (Prokaryotes > Bacteria > other Gammaproteobacteria > Vibrio)
The steps and any description are KEGG's general ones. This genome's genes are matched to them by orthology.
Class: Metabolism > Metabolism of terpenoids and polyketides

Genes:
LTQ54_21020: amino acid racemase [K01779; EC 5.1.1.13]
